MapMan bin: RNA biosynthesis > transcriptional regulation > WRKY transcription factor activity > transcription factor (WRKY)
Species: Populus trichocarpa
Database: MapMan bin assignment (PLAZA 5.0)
Identifier: 15.5.22.1
Parent bin: RNA biosynthesis > transcriptional regulation > WRKY transcription factor activity

Genes assigned to this bin (98):
- LOC18094260 (probable WRKY transcription factor 40)
- LOC18094278 (probable WRKY transcription factor 3)
- LOC18094445 (probable WRKY transcription factor 29)
- LOC18094503 (probable WRKY transcription factor 75)
- LOC18095297 (WRKY transcription factor 28)
- LOC18098987 (probable WRKY transcription factor 39)
- LOC18099553 (probable WRKY transcription factor 7)
- LOC18100011 (WRKY transcription factor WRKY24)
- LOC18100250 (WRKY transcription factor 44)
- LOC18100572 (probable WRKY transcription factor 32)
- LOC18100707 (probable WRKY transcription factor 32)
- LOC18102923 (WRKY transcription factor 28)
- LOC18103574 (probable WRKY transcription factor 2)
- LOC18104849 (probable WRKY transcription factor 7)
- LOC18105082 (probable WRKY transcription factor 12)
- LOC18105351 (WRKY transcription factor 1)
- LOC18105808 (WRKY transcription factor 72A)
- LOC18106446 (probable WRKY transcription factor 27)
- LOC18107219 (probable WRKY transcription factor 75)
- LOC18111206 (probable WRKY transcription factor 31)
- LOC7454934 (probable WRKY transcription factor 49)
- LOC7455239 (WRKY transcription factor 55-like)
- LOC7455426 (probable WRKY transcription factor 65)
- LOC7456246 (probable WRKY transcription factor 75)
- LOC7456278 (probable WRKY transcription factor 13)
- LOC7457138 (probable WRKY transcription factor 51)
- LOC7457359 (WRKY transcription factor 22)
- LOC7457362 (probable WRKY transcription factor 43)
- LOC7457389 (probable WRKY transcription factor 46)
- LOC7458300 (probable WRKY transcription factor 31)
- LOC7460408 (probable WRKY transcription factor 33)
- LOC7460462 (probable WRKY transcription factor 69)
- LOC7460715 (probable WRKY transcription factor 3)
- LOC7460721 (probable WRKY transcription factor 57)
- LOC7461343 (WRKY transcription factor 28)
- LOC7462063 (probable WRKY transcription factor 31)
- LOC7462238 (probable WRKY transcription factor 50)
- LOC7462595 (probable WRKY transcription factor 7)
- LOC7463030 (probable WRKY transcription factor 3)
- LOC7463139 (probable WRKY transcription factor 43)
- LOC7463819 (probable WRKY transcription factor 65)
- LOC7464645 (WRKY transcription factor 71)
- LOC7464719 (probable WRKY transcription factor 25)
- LOC7465288 (WRKY transcription factor 44)
- LOC7465416 (probable WRKY transcription factor 40)
- LOC7465417 (probable WRKY transcription factor 40)
- LOC7465520 (probable WRKY transcription factor 17)
- LOC7465650 (WRKY transcription factor WRKY24)
- LOC7468350 (probable WRKY transcription factor 27)
- LOC7468734 (WRKY transcription factor 71)
- LOC7468810 (probable WRKY transcription factor 49)
- LOC7471719 (probable WRKY transcription factor 2)
- LOC7472684 (probable WRKY transcription factor 7)
- LOC7472714 (probable WRKY transcription factor 41)
- LOC7476235 (probable WRKY transcription factor 11)
- LOC7476323 (probable WRKY transcription factor 65)
- LOC7476889 (probable WRKY transcription factor 21)
- LOC7477140 (probable WRKY transcription factor 13)
- LOC7479058 (probable WRKY transcription factor 31)
- LOC7479993 (probable WRKY transcription factor 21)
- LOC7481414 (WRKY transcription factor 23)
- LOC7481448 (probable WRKY transcription factor 47)
- LOC7481552 (probable WRKY transcription factor 4)
- LOC7482455 (probable WRKY transcription factor 72)
- LOC7482601 (WRKY DNA-binding transcription factor 70)
- LOC7483236 (probable WRKY transcription factor 17)
- LOC7483622 (probable WRKY transcription factor 20)
- LOC7483802 (probable WRKY transcription factor 12)
- LOC7484051 (WRKY transcription factor WRKY51)
- LOC7484630 (probable WRKY transcription factor 70)
- LOC7485085 (probable WRKY transcription factor 20)
- LOC7485216 (probable WRKY transcription factor 30)
- LOC7485489 (probable WRKY transcription factor 11)
- LOC7485838 (probable WRKY transcription factor 48)
- LOC7485889 (probable WRKY transcription factor 48)
- LOC7486341 (probable WRKY transcription factor 51)
- LOC7486692 (probable WRKY transcription factor 9)
- LOC7486840 (probable WRKY transcription factor 47)
- LOC7487679 (probable WRKY transcription factor 74)
- LOC7489108 (probable WRKY transcription factor 14)
- LOC7489150 (probable WRKY transcription factor 40)
- LOC7489444 (probable WRKY transcription factor 32)
- LOC7490757 (probable WRKY transcription factor 14)
- LOC7492733 (probable WRKY transcription factor 43)
- LOC7492767 (probable WRKY transcription factor 46)
- LOC7492890 (probable WRKY transcription factor 57)
- LOC7493230 (probable WRKY transcription factor 40)
- LOC7493246 (probable WRKY transcription factor 75)
- LOC7495207 (WRKY transcription factor 23)
- LOC7495997 (probable WRKY transcription factor 3)
- LOC7496995 (WRKY transcription factor 22)
- LOC7497364 (WRKY transcription factor 55)
- LOC7497365 (WRKY DNA-binding transcription factor 70)
- LOC7497806 (WRKY transcription factor 22)
- LOC7497840 (probable WRKY transcription factor 41)
- LOC7498148 (WRKY transcription factor WRKY24-like)
- Potri.002G221600
- Potri.019G053900
